Prephenate biosynthesis in Psychrobacter phenylpyruvicus

Class: Metabolic intermediate biosynthesis. Proteins placed by automatic annotation (unreviewed entries).

Sub-pathway: prephenate from chorismate
Step 1 of 1: chorismate mutase (EC 5.4.99.5); prephenate dehydratase (EC 4.2.1.51). Genes: pheA (NCTC10526_01064, A0A379LJX0)
  chorismate = prephenate [RHEA:13897]
  prephenate + H(+) = 3-phenylpyruvate + CO2 + H2O [RHEA:21648]
